# Protein translocation > chloroplast > thylakoid membrane SRP insertion system > membrane insertase (ALB3/ALB4)

Organism: Arabidopsis thaliana
Source: MapMan bin assignment (PLAZA 5.0)

Genes assigned to this bin (2):
- ALB4 (OxaA/YidC-like membrane insertion protein)
- ALB3 (63 kDa inner membrane family protein)

Identifier: 23.1.7.5
Parent bin: Protein translocation > chloroplast > thylakoid membrane SRP insertion system
